Nitrate reduction (assimilation) in Aspergillus saccharolyticus JOP 1030-1

Class: Nitrogen metabolism. Proteins placed by automatic annotation (unreviewed entries).

Member: nitrite reductase [NAD(P)H] (EC 1.7.1.4); nitrite reductase (NADH) (EC 1.7.1.15). Genes: BP01DRAFT_353594 (A0A318ZWG9)
  NH4(+) + 3 NAD(+) + 2 H2O = nitrite + 3 NADH + 5 H(+) [RHEA:24628]
  NH4(+) + 3 NADP(+) + 2 H2O = nitrite + 3 NADPH + 5 H(+) [RHEA:24632]
